# Pentose phosphate pathway - Burkholderia mallei NCTC 10247
KEGG pathway bmn00030
Organism: Burkholderia mallei NCTC 10247 (Prokaryotes > Bacteria > Betaproteobacteria > Burkholderia)
Projected from a reference pathway through KEGG orthologs, so not all of it need apply to this organism.
Class: Metabolism > Carbohydrate metabolism

Pentose phosphate pathway (Pentose phosphate cycle) (module M00004, complete in this genome):
1) beta-D-Glucose 6-phosphate => D-Glucono-1,5-lactone 6-phosphate. beta-D-Glucose 6-phosphate + NADP+ <=> D-Glucono-1,5-lactone 6-phosphate + NADPH + H+ (R02736, EC 1.1.1.363, 1.1.1.49). Catalysed by glucose-6-phosphate 1-dehydrogenase: zwf (BMA10247_2000). Alternatively: beta-D-Glucose 6-phosphate + NAD+ <=> D-Glucono-1,5-lactone 6-phosphate + NADH + H+ (R10907, EC 1.1.1.363). Catalysed by glucose-6-phosphate 1-dehydrogenase: zwf.
2) D-Glucono-1,5-lactone 6-phosphate => 6-Phospho-D-gluconate. D-Glucono-1,5-lactone 6-phosphate + H2O <=> 6-Phospho-D-gluconate (R02035, EC 3.1.1.31). Catalysed by 6-phosphogluconolactonase: pgl (BMA10247_2001); 6-phosphogluconolactonase: BMA10247_0313.
3) 6-Phospho-D-gluconate => D-Ribulose 5-phosphate. 6-Phospho-D-gluconate + NADP+ <=> D-Ribulose 5-phosphate + CO2 + NADPH + H+ (R01528, EC 1.1.1.44). Catalysed by 6-phosphogluconate dehydrogenase: gnd (BMA10247_A0469). Alternatively: 6-Phospho-D-gluconate + NAD+ <=> D-Ribulose 5-phosphate + CO2 + NADH + H+ (R10221, EC 1.1.1.343). Catalysed by 6-phosphogluconate dehydrogenase: gnd.
4) D-Ribulose 5-phosphate <=> D-Xylulose 5-phosphate (R01529, EC 5.1.3.1). Catalysed by ribulose-phosphate 3-epimerase: rpe (BMA10247_A1908).
5) From the product of step 3: D-Ribulose 5-phosphate <=> D-Ribose 5-phosphate. D-Ribose 5-phosphate <=> D-Ribulose 5-phosphate (R01056, EC 5.3.1.6). Catalysed by ribose 5-phosphate isomerase A: rpiA (BMA10247_1017); ribose 5-phosphate isomerase B: rpiB (BMA10247_A2077).
6) D-Ribose 5-phosphate + D-Xylulose 5-phosphate <=> Sedoheptulose 7-phosphate + D-Glyceraldehyde 3-phosphate. Sedoheptulose 7-phosphate + D-Glyceraldehyde 3-phosphate <=> D-Ribose 5-phosphate + D-Xylulose 5-phosphate (R01641, EC 2.2.1.1). Catalysed by transketolase: BMA10247_1404, BMA10247_1405, tkt (BMA10247_3317).
7) Sedoheptulose 7-phosphate + D-Glyceraldehyde 3-phosphate <=> D-Erythrose 4-phosphate + D-Fructose 6-phosphate (R08575, EC 2.2.1.2). Catalysed by transaldolase: tal (BMA10247_0296).
8) D-Erythrose 4-phosphate + D-Xylulose 5-phosphate <=> D-Fructose 6-phosphate + D-Glyceraldehyde 3-phosphate. D-Fructose 6-phosphate + D-Glyceraldehyde 3-phosphate <=> D-Erythrose 4-phosphate + D-Xylulose 5-phosphate (R01067, EC 2.2.1.1). Catalysed by transketolase: BMA10247_1404, BMA10247_1405, tkt.
9) D-Fructose 6-phosphate <=> alpha-D-Glucose 6-phosphate. alpha-D-Glucose 6-phosphate <=> D-Fructose 6-phosphate (R13199, EC 5.3.1.9). Catalysed by glucose-6-phosphate isomerase: pgi (BMA10247_1215).
10) alpha-D-Glucose 6-phosphate <=> beta-D-Glucose 6-phosphate (R02739, EC 5.3.1.9). Catalysed by glucose-6-phosphate isomerase: pgi.

Entner-Doudoroff pathway, glucose-6P => glyceraldehyde-3P + pyruvate (module M00008, complete in this genome):
1) beta-D-Glucose 6-phosphate => D-Glucono-1,5-lactone 6-phosphate. Reaction R02736 (zwf), as in step 1 of module M00004.
2) D-Glucono-1,5-lactone 6-phosphate => 6-Phospho-D-gluconate. Reaction R02035 (pgl, BMA10247_0313), as in step 2 of module M00004.
3) 6-Phospho-D-gluconate => 2-Dehydro-3-deoxy-6-phospho-D-gluconate. 6-Phospho-D-gluconate <=> 2-Dehydro-3-deoxy-6-phospho-D-gluconate + H2O (R02036, EC 4.2.1.12). Catalysed by phosphogluconate dehydratase: edd (BMA10247_2632).
4) 2-Dehydro-3-deoxy-6-phospho-D-gluconate <=> D-Glyceraldehyde 3-phosphate + Pyruvate (R05605, EC 4.1.2.14). Catalysed by 2-dehydro-3-deoxyphosphogluconate aldolase / (4S)-4-hydroxy-2-oxoglutarate aldolase: eda (BMA10247_2631).

Formaldehyde assimilation, ribulose monophosphate pathway (module M00345, partly present):
1) D-Ribulose 5-phosphate + Formaldehyde <=> D-arabino-Hex-3-ulose 6-phosphate. Reaction R05338. No gene is listed for this step.
2) D-arabino-Hex-3-ulose 6-phosphate <=> D-Fructose 6-phosphate. Reaction R05339. No gene is listed for this step.
3) D-Fructose 6-phosphate => D-Fructose 1,6-bisphosphate. ATP + D-Fructose 6-phosphate <=> ADP + D-Fructose 1,6-bisphosphate (R00756, EC 2.7.1.11). Catalysed by 6-phosphofructokinase 2: pfk (BMA10247_A0142).
4) D-Fructose 1,6-bisphosphate <=> D-Glyceraldehyde 3-phosphate. D-Fructose 1,6-bisphosphate <=> Glycerone phosphate + D-Glyceraldehyde 3-phosphate (R01068, EC 4.1.2.13). Catalysed by fructose-bisphosphate aldolase, class II: cbbA (BMA10247_0040).

Further reactions:
* D-Ribose 5-phosphate <=> 5-Phospho-alpha-D-ribose 1-diphosphate. ATP + D-Ribose 5-phosphate <=> AMP + 5-Phospho-alpha-D-ribose 1-diphosphate (R01049, EC 2.7.6.1). Catalysed by ribose-phosphate pyrophosphokinase: prsA (BMA10247_2930).
* 2-Dehydro-3-deoxy-D-gluconate => 2-Dehydro-3-deoxy-6-phospho-D-gluconate. ATP + 2-Dehydro-3-deoxy-D-gluconate <=> ADP + 2-Dehydro-3-deoxy-6-phospho-D-gluconate (R01541, EC 2.7.1.45). Catalysed by 2-dehydro-3-deoxygluconokinase: BMA10247_1077.
* D-Fructose 1,6-bisphosphate => D-Fructose 6-phosphate. D-Fructose 1,6-bisphosphate + H2O <=> D-Fructose 6-phosphate + Orthophosphate (R00762, EC 3.1.3.11). Catalysed by fructose-1,6-bisphosphatase I: fbp (BMA10247_0157).
* alpha-D-Glucose 6-phosphate <=> beta-D-Fructose 6-phosphate (R02740, EC 5.3.1.9). Catalysed by glucose-6-phosphate isomerase: pgi.
* D-Gluconic acid => 6-Phospho-D-gluconate. ATP + D-Gluconic acid <=> ADP + 6-Phospho-D-gluconate (R01737, EC 2.7.1.12). Catalysed by gluconokinase: gntK (BMA10247_2628).
* D-Gluconic acid <=> 2-Keto-D-gluconic acid. D-Gluconic acid + NADP+ <=> 2-Keto-D-gluconic acid + NADPH + H+ (R01739, EC 1.1.1.215). Catalysed by glyoxylate/hydroxypyruvate/2-ketogluconate reductase: gyaR (BMA10247_1821).
* D-Glucose => D-Glucono-1,5-lactone. D-Glucose + Quinone <=> D-Glucono-1,5-lactone + Hydroquinone (R00305, EC 1.1.5.9). Catalysed by glucose dehydrogenase: BMA10247_A1083.
* D-Glucono-1,5-lactone => D-Gluconic acid. D-Glucono-1,5-lactone + H2O <=> D-Gluconic acid (R01519, EC 3.1.1.17). Catalysed by gluconolactonase: BMA10247_A0046.
* alpha-D-Ribose 1-phosphate <=> D-Ribose 5-phosphate (R01057, EC 5.4.2.2). Catalysed by phosphomannomutase / phosphoglucomutase: BMA10247_2064.
* 2-Deoxy-D-ribose 5-phosphate <=> D-Glyceraldehyde 3-phosphate. 2-Deoxy-D-ribose 5-phosphate <=> D-Glyceraldehyde 3-phosphate + Acetaldehyde (R01066, EC 4.1.2.4). Catalysed by deoxyribose-phosphate aldolase: deoC (BMA10247_A0130).
* D-Ribose 1,5-bisphosphate => 5-Phospho-alpha-D-ribose 1-diphosphate. D-Ribose 1,5-bisphosphate + ATP <=> 5-Phospho-alpha-D-ribose 1-diphosphate + ADP (R06836, EC 2.7.4.23). Catalysed by ribose 1,5-bisphosphokinase: phnN (BMA10247_2583).

Modules complete in this genome:
* Pentose phosphate pathway (Pentose phosphate cycle) (M00004)
* PRPP biosynthesis, ribose-5P => PRPP (M00005)
* Pentose phosphate pathway, oxidative phase, glucose-6P => ribulose-5P (M00006)
* Pentose phosphate pathway, non-oxidative phase, fructose-6P => ribose-5P (M00007)
* Entner-Doudoroff pathway, glucose-6P => glyceraldehyde-3P + pyruvate (M00008)
